A KEGG organism pathway
Organism: Methylacidiphilum infernorum (Prokaryotes > Bacteria > Verrucomicrobiota > Methylacidiphilum)
Projected from a reference pathway through KEGG orthologs, so not all of it need apply to this organism.

Reactions:
L-Tyrosine <=> 3-(4-Hydroxyphenyl)pyruvate. L-Tyrosine + 2-Oxoglutarate <=> 3-(4-Hydroxyphenyl)pyruvate + L-Glutamate (R00734, EC 2.6.1.1, 2.6.1.9). Catalysed by aspartate aminotransferase: Minf_1369; histidinol-phosphate aminotransferase: hisC (Minf_0206).
3,4-Dihydroxyphenylacetaldehyde => 3,4-Dihydroxyphenylacetate. 3,4-Dihydroxyphenylacetaldehyde + NAD+ + H2O <=> 3,4-Dihydroxyphenylacetate + NADH + H+ (R03300, EC 1.2.1.39). Catalysed by phenylacetaldehyde dehydrogenase: putA (Minf_1839).
4-Hydroxyphenylacetaldehyde <=> 4-Hydroxyphenylacetate. 4-Hydroxyphenylacetaldehyde + NAD+ + H2O <=> 4-Hydroxyphenylacetate + NADH + H+ (R02695, EC 1.2.1.39). Catalysed by phenylacetaldehyde dehydrogenase: putA.
3-(4-Hydroxyphenyl)pyruvate <=> 2-Hydroxy-3-(4-hydroxyphenyl)propenoate (R03342, EC 5.3.2.1). Catalysed by phenylpyruvate tautomerase: Minf_2366.
Succinate semialdehyde => Succinate. Succinate semialdehyde + NAD+ + H2O <=> Succinate + NADH + H+ (R00713, EC 1.2.1.16). Catalysed by succinate-semialdehyde dehydrogenase / glutarate-semialdehyde dehydrogenase: putA (Minf_1730).
Succinate semialdehyde => Succinate. Succinate semialdehyde + NADP+ + H2O <=> Succinate + NADPH + H+ (R00714, EC 1.2.1.16, 1.2.1.79). Catalysed by succinate-semialdehyde dehydrogenase / glutarate-semialdehyde dehydrogenase: putA.
3,4-Dihydroxyphenylethyleneglycol <=> 3,4-Dihydroxymandelaldehyde. 3,4-Dihydroxyphenylethyleneglycol + NAD+ <=> 3,4-Dihydroxymandelaldehyde + NADH + H+ (R04880, EC 1.1.1.1). Catalysed by alcohol dehydrogenase, propanol-preferring: adhP (Minf_0269), adhP (Minf_1850).

The pathway described above: Tyrosine metabolism - Methylacidiphilum infernorum
KEGG pathway min00350
Class: Metabolism > Amino acid metabolism
